DUMP biosynthesis in Tenacibaculum pelagium

Class: Pyrimidine metabolism. Proteins placed by automatic annotation (unreviewed entries).

Sub-pathway: dUMP from dCTP (dUTP route)
Step 2 of 2: dUTP diphosphatase (EC 3.6.1.23). Genes: dut (H3Z83_09385, A0A839ANR0)
  dUTP + H2O = dUMP + diphosphate + H(+) [RHEA:10248]
